L-arginine biosynthesis in Fusobacterium hominis

Class: Amino-acid biosynthesis. Proteins placed by automatic annotation (unreviewed entries).

Sub-pathway: carbamoyl phosphate from bicarbonate
Step 1 of 1: carbamoyl-phosphate synthase (glutamine-hydrolyzing) (EC 6.3.5.5). Genes: carA (H9Q81_04225, A0A7G9GZ06)
  hydrogencarbonate + L-glutamine + 2 ATP + H2O = carbamoyl phosphate + L-glutamate + 2 ADP + phosphate + 2 H(+) [RHEA:18633]
  L-glutamine + H2O = L-glutamate + NH4(+) [RHEA:15889]
Step 1 of 1: carbamoyl-phosphate synthase (glutamine-hydrolyzing) (EC 6.3.5.5); carbamoyl-phosphate synthase (ammonia) (EC 6.3.4.16). Genes: carB (H9Q81_04220, A0A7G9GZ05)
  hydrogencarbonate + L-glutamine + 2 ATP + H2O = carbamoyl phosphate + L-glutamate + 2 ADP + phosphate + 2 H(+) [RHEA:18633]
  hydrogencarbonate + NH4(+) + 2 ATP = carbamoyl phosphate + 2 ADP + phosphate + 2 H(+) [RHEA:18029]
